AGORA2 Eggerthella lenta 22C: Propanoate metabolism
Organism: Eggerthella lenta 22C
9 reactions and 24 genes.

1. 2-Hydroxybutyrate:NAD+ Oxidoreductase, EC 1.1.1.27
   2-Hydroxybutyrate + NAD+ ⇌ 2-Oxobutanoate + H+ + NADH  (cytosol)
   Genes: Eggerthella_lenta_22C.CDS.1217_CDS or Eggerthella_lenta_22C.CDS.1217
   Rhea 36374; KEGG R01000; MetaNetX MNXR94796

2. Acetoacetyl Coenzyme A:Acetate Coa-Transferase, EC 6.2.1.16
   Acetoacetate + ATP + CoA → Acetoacetyl-CoA + AMP + Diphosphate  (cytosol)
   Genes: unknown gene and (Eggerthella_lenta_22C.CDS.295 or Eggerthella_lenta_22C.CDS.2391 or Eggerthella_lenta_22C.CDS.2681 or Eggerthella_lenta_22C.CDS.2828 or Eggerthella_lenta_22C.CDS.2828_CDS or Eggerthella_lenta_22C.CDS.295_CDS or Eggerthella_lenta_22C.CDS.2391_CDS or Eggerthella_lenta_22C.CDS.2681_CDS)
   Rhea 16120; KEGG R01357; MetaNetX MNXR95136

3. methylmalonyl-CoA epimerase, EC 5.1.99.1
   (R)-methylmalonyl-CoA(5-) ⇌ (S)-methylmalonyl-CoA(5-)  (cytosol)
   Genes: Eggerthella_lenta_22C.CDS.1656_CDS or Eggerthella_lenta_22C.CDS.1656
   MetaNetX MNXR83385

4. S 2 Methyl 3 oxopropanoyl CoA pyruvate carboxyltransferase
   (S)-methylmalonyl-CoA(5-) + Pyruvate ⇌ Oxaloacetate + Propanoyl-CoA  (cytosol)
   Genes: Eggerthella_lenta_22C.CDS.428_CDS or Eggerthella_lenta_22C.CDS.428
   MetaNetX MNXR84576

5. Malonyl CoA pyruvate carboxytransferase
   Malonyl-CoA + Pyruvate ⇌ Acetyl-CoA + Oxaloacetate  (cytosol)
   Genes: Eggerthella_lenta_22C.CDS.428 or Eggerthella_lenta_22C.CDS.428_CDS
   MetaNetX MNXR14578

6. Phosphate acetyltransferase, EC 2.3.1.8
   phosphate + Propanoyl-CoA → CoA + Propanoyl phosphate  (cytosol)
   Genes: Eggerthella_lenta_22C.CDS.372 or Eggerthella_lenta_22C.CDS.372_CDS
   MetaNetX MNXR4501

7. Propionate kinase, EC 2.7.2.1
   ADP + Propanoyl phosphate ⇌ ATP + Propionate  (cytosol)
   Genes: Eggerthella_lenta_22C.CDS.371 or Eggerthella_lenta_22C.CDS.371_CDS
   MetaNetX MNXR4375

8. Acetate Coenzyme A Ligase (ADP-Forming), EC 6.2.1.13
   ATP + CoA + Propionate → ADP + phosphate + Propanoyl-CoA  (cytosol)
   Genes: (Eggerthella_lenta_22C.CDS.49_CDS or Eggerthella_lenta_22C.CDS.49 or Eggerthella_lenta_22C.CDS.394_CDS or Eggerthella_lenta_22C.CDS.394) and unknown gene
   MetaNetX MNXR95221

9. 3-Oxopropanoate:NADP+ oxidoreductase (decarboxylating, CoA-acetylating)
   CoA + 3-oxopropanoate + NADP+ ⇌ H+ + Malonyl-CoA + NADPH  (cytosol)
   Genes: Eggerthella_lenta_22C.CDS.1871 or Eggerthella_lenta_22C.CDS.1871_CDS
   MetaNetX MNXR8994